Organism: Cardiobacterium valvarum. Proteins placed by automatic annotation (unreviewed entries).

Member: glycine hydroxymethyltransferase (EC 2.1.2.1). Genes: glyA2 (NCTC13294_02555, A0A381EF86)
  (6R)-5,10-methylene-5,6,7,8-tetrahydrofolate + glycine + H2O = (6S)-5,6,7,8-tetrahydrofolate + L-serine [RHEA:15481]
Member: methylenetetrahydrofolate reductase (NADH) (EC 1.5.1.54); methylenetetrahydrofolate reductase [NAD(P)H] (EC 1.5.1.20). Genes: NCTC13294_01705 (A0A381EAW8), metF (NCTC13294_02217, A0A381EDM0)
  (6S)-5-methyl-5,6,7,8-tetrahydrofolate + NAD(+) = (6R)-5,10-methylene-5,6,7,8-tetrahydrofolate + NADH + H(+) [RHEA:19821]
Member: formate--tetrahydrofolate ligase (EC 6.3.4.3). Genes: fhs (NCTC13294_00241, A0A381DYD5)
  (6S)-5,6,7,8-tetrahydrofolate + formate + ATP = (6R)-10-formyltetrahydrofolate + ADP + phosphate [RHEA:20221]
Member: methylenetetrahydrofolate dehydrogenase (NADP(+)) (EC 1.5.1.5); methenyltetrahydrofolate cyclohydrolase (EC 3.5.4.9). Genes: folD (NCTC13294_00681, A0A381E2I3)
  (6R)-5,10-methylene-5,6,7,8-tetrahydrofolate + NADP(+) = (6R)-5,10-methenyltetrahydrofolate + NADPH [RHEA:22812]
  (6R)-5,10-methenyltetrahydrofolate + H2O = (6R)-10-formyltetrahydrofolate + H(+) [RHEA:23700]

Pathway: tetrahydrofolate interconversion (one-carbon metabolism) in Cardiobacterium valvarum.
